Organism: Bartonella tamiae Th239. Proteins placed by automatic annotation (unreviewed entries).

Other members. Genes: ME5_01364 (J0ZKD3), acpP (ME5_01066, J1K0U1)

Pathway: KDO(2)-lipid A biosynthesis (glycolipid biosynthesis) in Bartonella tamiae Th239.
